Pathway: Thiamine metabolism - Yoonia vestfoldensis
KEGG pathway lvs00730
Organism: Yoonia vestfoldensis (Prokaryotes > Bacteria > Alphaproteobacteria > Yoonia)
Derived from the reference map by orthology, which does not show that the pathway is active here.
Class: Metabolism > Metabolism of cofactors and vitamins

[Thiamine salvage pathway, HMP/HET => TMP (module M00899, complete in this genome)]
(1) 5-(2-Hydroxyethyl)-4-methylthiazole => 4-Methyl-5-(2-phosphooxyethyl)thiazole. ATP + 5-(2-Hydroxyethyl)-4-methylthiazole <=> ADP + 4-Methyl-5-(2-phosphooxyethyl)thiazole (R04448, EC 2.7.1.50). Catalysed by hydroxyethylthiazole kinase: thiM (LOKVESSMR4R_03007).
(2) New starting compound: 4-Amino-5-hydroxymethyl-2-methylpyrimidine => 4-Amino-2-methyl-5-(phosphooxymethyl)pyrimidine. ATP + 4-Amino-5-hydroxymethyl-2-methylpyrimidine <=> ADP + 4-Amino-2-methyl-5-(phosphooxymethyl)pyrimidine (R03471, EC 2.7.1.49). Catalysed by hydroxymethylpyrimidine/phosphomethylpyrimidine kinase: thiD (LOKVESSMR4R_00073), thiD (LOKVESSMR4R_02496), thiD (LOKVESSMR4R_03005).
(3) 4-Amino-2-methyl-5-(phosphooxymethyl)pyrimidine => 4-Amino-5-hydroxymethyl-2-methylpyrimidine diphosphate. ATP + 4-Amino-2-methyl-5-(phosphooxymethyl)pyrimidine <=> ADP + 4-Amino-5-hydroxymethyl-2-methylpyrimidine diphosphate (R04509, EC 2.7.4.7). Catalysed by hydroxymethylpyrimidine/phosphomethylpyrimidine kinase: thiD.
(4) 4-Amino-5-hydroxymethyl-2-methylpyrimidine diphosphate + 4-Methyl-5-(2-phosphooxyethyl)thiazole => Thiamin monophosphate. 4-Amino-5-hydroxymethyl-2-methylpyrimidine diphosphate + 4-Methyl-5-(2-phosphooxyethyl)thiazole <=> Diphosphate + Thiamin monophosphate (R03223, EC 2.5.1.3). Catalysed by thiamine-phosphate pyrophosphorylase: thiE (LOKVESSMR4R_00071), LOKVESSMR4R_01442, thiE (LOKVESSMR4R_02492), thiE (LOKVESSMR4R_03006).

[Thiamine biosynthesis, prokaryotes, AIR (+ DXP/glycine) => TMP/TPP (module M00895, partly present)]
(1) Sulfur-carrier protein => Adenylyl-[sulfur-carrier protein]. Reaction R07459. No gene is listed for this step.
(2) Adenylyl-[sulfur-carrier protein] => Thiocarboxy-[sulfur-carrier protein]. Reaction R07461. No gene is listed for this step.
(3) New starting compound: Glycine => Iminoglycine. Glycine + Oxygen <=> Iminoglycine + Hydrogen peroxide (R07463, EC 1.4.3.19). Catalysed by glycine oxidase: thiO (LOKVESSMR4R_00068), mnmC (LOKVESSMR4R_02495), thiO (LOKVESSMR4R_02830).
(4) 1-Deoxy-D-xylulose 5-phosphate + Iminoglycine + Thiocarboxy-[sulfur-carrier protein] => 2-[(2R,5Z)-2-Carboxy-4-methylthiazol-5(2H)-ylidene]ethyl phosphate. 1-Deoxy-D-xylulose 5-phosphate + Iminoglycine + Thiocarboxy-[sulfur-carrier protein] <=> 2-[(2R,5Z)-2-Carboxy-4-methylthiazol-5(2H)-ylidene]ethyl phosphate + Sulfur-carrier protein + 2 H2O (R10247, EC 2.8.1.10). Catalysed by thiazole synthase: thiG (LOKVESSMR4R_00070), thiG (LOKVESSMR4R_02493).
(5) 2-[(2R,5Z)-2-Carboxy-4-methylthiazol-5(2H)-ylidene]ethyl phosphate => 2-(2-Carboxy-4-methylthiazol-5-yl)ethyl phosphate. Reaction R09977. No gene is listed for this step.
(6) New starting compound: Aminoimidazole ribotide => 4-Amino-2-methyl-5-(phosphooxymethyl)pyrimidine. Aminoimidazole ribotide + S-Adenosyl-L-methionine <=> 4-Amino-2-methyl-5-(phosphooxymethyl)pyrimidine + 5'-Deoxyadenosine + L-Methionine + Formate + CO (R03472, EC 4.1.99.17). Catalysed by phosphomethylpyrimidine synthase: thiC (LOKVESSMR4R_00067).
(7) 4-Amino-2-methyl-5-(phosphooxymethyl)pyrimidine => 4-Amino-5-hydroxymethyl-2-methylpyrimidine diphosphate. Reaction R04509 (thiD), as in step 3 of module M00899.
(8) 4-Amino-5-hydroxymethyl-2-methylpyrimidine diphosphate + 2-(2-Carboxy-4-methylthiazol-5-yl)ethyl phosphate => Thiamin monophosphate. 4-Amino-5-hydroxymethyl-2-methylpyrimidine diphosphate + 2-(2-Carboxy-4-methylthiazol-5-yl)ethyl phosphate <=> Thiamin monophosphate + Diphosphate + CO2 (R10712, EC 2.5.1.3). Catalysed by thiamine-phosphate pyrophosphorylase: thiE, LOKVESSMR4R_01442.
(9) Thiamin monophosphate => Thiamin diphosphate. Reaction R00617. No gene is listed for this step.

[Further reactions]
- Thiamin monophosphate => Thiamine. Thiamin monophosphate + H2O <=> Thiamine + Orthophosphate (R02135, EC 3.1.3.100). Catalysed by ribosome biogenesis GTPase / thiamine phosphate phosphatase: rsgA (LOKVESSMR4R_00126), rsgA (LOKVESSMR4R_02667).
- Thiamine => Thiamin diphosphate. ATP + Thiamine <=> AMP + Thiamin diphosphate (R00619, EC 2.7.6.2). Catalysed by thiamine pyrophosphokinase: thiN (LOKVESSMR4R_00919).
- Thiamin diphosphate => Thiamin monophosphate. Thiamin diphosphate + H2O <=> Thiamin monophosphate + Orthophosphate (R00615, EC 3.6.1.-). Catalysed by ribosome biogenesis GTPase / thiamine phosphate phosphatase: rsgA.
- Thiamin diphosphate => Thiamin triphosphate. Thiamin diphosphate + ADP <=> Thiamin triphosphate + AMP (R11319, EC 2.7.4.3). Catalysed by adenylate kinase: adk (LOKVESSMR4R_03064), adk (LOKVESSMR4R_03350).
- Thiamine => 4-Amino-5-hydroxymethyl-2-methylpyrimidine + 5-(2-Hydroxyethyl)-4-methylthiazole. Thiamine + H2O <=> 4-Amino-5-hydroxymethyl-2-methylpyrimidine + 5-(2-Hydroxyethyl)-4-methylthiazole + H+ (R02133, EC 3.5.99.2). Catalysed by thiaminase (transcriptional activator TenA): tenA (LOKVESSMR4R_02489).
- 4-Amino-5-aminomethyl-2-methylpyrimidine => 4-Amino-5-hydroxymethyl-2-methylpyrimidine. 4-Amino-5-aminomethyl-2-methylpyrimidine + H2O <=> 4-Amino-5-hydroxymethyl-2-methylpyrimidine + Ammonia (R09993, EC 3.5.99.2). Catalysed by thiaminase (transcriptional activator TenA): tenA.
- D-Glyceraldehyde 3-phosphate + Pyruvate => 1-Deoxy-D-xylulose 5-phosphate. Pyruvate + D-Glyceraldehyde 3-phosphate <=> 1-Deoxy-D-xylulose 5-phosphate + CO2 (R05636, EC 2.2.1.7). Catalysed by 1-deoxy-D-xylulose-5-phosphate synthase: dxs (LOKVESSMR4R_03359), dxs (LOKVESSMR4R_03688).
- [Enzyme]-cysteine + L-Cysteine => [Enzyme]-S-sulfanylcysteine. [Enzyme]-cysteine + L-Cysteine <=> [Enzyme]-S-sulfanylcysteine + L-Alanine (R07460, EC 2.8.1.7). Catalysed by cysteine desulfurase: iscS (LOKVESSMR4R_01606).

[Modules complete in this genome]
- Thiamine salvage pathway, HMP/HET => TMP (M00899)
